A KEGG organism pathway
Organism: Phalacrocorax carbo (great cormorant) (Eukaryotes > Animals > Birds > other Neoaves)
The steps and any description are KEGG's general ones. This genome's genes are matched to them by orthology.

[Interactions and regulation (reference wiring, genes placed by orthology)]
- TGFB2/TGFB3 activates TGFBR1/TGFBR2/104043241 [TGFBR2].
- TGFBR1/TGFBR2/104043241 [TGFBR2] activates SMAD2/SMAD3.
- CDK6 binds CCND1/CCND2/CCND3.
- The complex of CDK6 + CCND1/CCND2/CCND3 inhibits RB1/RBL2 by phosphorylation.
- RB1/RBL2 inhibits E2F1 group (E2F1, E2F3, E2F5, E2F4).
- E2F1 group induces expression of MYBL2 and FOXM1.
- MYBL2 binds LIN9 group (LIN9, LIN52, LIN54, RBBP4).
- FOXM1 binds LIN9 group.
- PIK3CD group (PIK3CD, PIK3CB, PIK3CA, PIK3R1, PIK3R3) indirectly inhibits FOXO1/FOXO3.
- FOXO1/FOXO3 binds SMAD2/SMAD3.
- SIRT1 inhibits FOXO3.
- FOXO3 induces expression of CDKN1A/104041102 [CDKN1A].
- CDKN1A/104041102 [CDKN1A] inhibits CCNA2/CCNA1, CCNE2/CCNE1 and the complex of CDK6 + CCND1/CCND2/CCND3.
- The complex of CDK6 + CCND1/CCND2/CCND3 inhibits RB1/RBL2 by phosphorylation.
- CCNE2/CCNE1 inhibits RB1/RBL2 by phosphorylation.
- CCNA2/CCNA1 activates MYBL2 by phosphorylation.
- PTEN inhibits Phosphatidylinositol-3,4,5-trisphosphate.
- Phosphatidylinositol-3,4,5-trisphosphate activates AKT1/AKT2/AKT3.
- AKT1/AKT2/AKT3 inhibits FOXO3 and TSC1/TSC2 by phosphorylation.
- TSC1/TSC2 inhibits RHEB.
- RHEB activates MTOR.
- The complex of SMAD2/SMAD3 + FOXO1/FOXO3 induces expression of CDKN1A/104041102 [CDKN1A].
- CDKN1A/104041102 [CDKN1A] inhibits CCNE2/CCNE1.
- CCNE2/CCNE1 inhibits RB1/RBL2 by phosphorylation.
- KRAS group (KRAS, NRAS, RRAS2, MRAS, HRAS) activates PIK3CD group, RASSF5 and RAF1.
- KRAS group activates Hydroxyl radical/Hydrogen peroxide.
- PIK3CD group activates Phosphatidylinositol-3,4,5-trisphosphate.
- RASSF5 activates HIPK1 group (HIPK1, HIPK2, HIPK4, HIPK3) and PPP1CC/PPP1CB.
- PPP1CC/PPP1CB activates RB1/RBL2 by dephosphorylation.
- RAF1 activates MAP2K1/MAP2K2 by phosphorylation.
- MAP2K1/MAP2K2 activates MAPK1 by phosphorylation.
- MAPK1 activates ETS1 and MAPK12 group (MAPK12, MAPK14, MAPK13, MAPK11) by phosphorylation.
- Hydroxyl radical/Hydrogen peroxide activates MAP2K3/MAP2K6.
- MAP2K3/MAP2K6 activates MAPK12 group by phosphorylation.
- The complex of RASSF5 + FBXW11/BTRC inhibits MDM2.
- The complex of RAD50 + NBN binds RAD50.
- The complex of RAD9B + RAD1 + HUS1 binds RAD1.
- The complex of RAD9B + RAD1 + HUS1 activates ATR by phosphorylation.
- ATR inhibits SQSTM1.
- SQSTM1 inhibits GATA4.
- GATA4 induces expression of 104047177 [TRAF3IP2].
- 104047177 [TRAF3IP2] indirectly activates NFKB1.
- CDC25A activates the complex of CDK1 + CCNB1/CCNB2/CCNB3, CCNE2/CCNE1 and the complex of CDK6 + CCND1/CCND2/CCND3.
- CCNE2/CCNE1 inhibits RB1/RBL2 by phosphorylation.
- The complex of CDK6 + CCND1/CCND2/CCND3 inhibits RB1/RBL2 by phosphorylation.
- GADD45G inhibits the complex of CDK1 + CCNB1/CCNB2/CCNB3.
- CDK1 binds CCNB1/CCNB2/CCNB3.
- Sirolimus inhibits MTOR.
- MTOR inhibits EIF4EBP1 by phosphorylation.
- Calcium cation activates CALM1/CALM2/CALML4 and CAPN11/CAPN2.
- CALM1/CALM2/CALML4 activates PPP3CB group (PPP3CB, PPP3CA, PPP3CC, PPP3R1).
- PPP3CB group activates NFATC1/NFATC3 by dephosphorylation.
- SLC25A5/SLC25A6/SLC25A4 binds the complex of SLC25A5/SLC25A6/SLC25A4 + VDAC1/VDAC2/VDAC3 + PPID.

[Genes]
- TGFB2 (104051839): transforming growth factor beta-2 [K13376]
- TGFB3 (104046269): transforming growth factor beta-3 [K13377]
- TGFBR1 (104049480): TGF-beta receptor type-1 [K04674; EC 2.7.11.30]
- TGFBR2 (104042866): TGF-beta receptor type-2 [K04388; EC 2.7.11.30]
- 104043241: TGF-beta receptor type-2-like [K04388; EC 2.7.11.30]
- SMAD2 (104046813): mothers against decapentaplegic homolog 2 [K04500]
- SMAD3 (104041105): mothers against decapentaplegic homolog 3 [K23605]
- CDK6 (104051273): cyclin-dependent kinase 6 [K02091; EC 2.7.11.22]
- CCND1 (104051640): G1/S-specific cyclin-D1 [K04503]
- CCND2 (104047027): G1/S-specific cyclin-D2 [K10151]
- CCND3 (104049627): G1/S-specific cyclin-D3 [K10152]
- RB1 (104053328): LOW QUALITY PROTEIN: retinoblastoma-associated protein [K06618]
- RBL2 (104048971): LOW QUALITY PROTEIN: retinoblastoma-like protein 2 [K16332]
- E2F1 (104042773): LOW QUALITY PROTEIN: transcription factor E2F1 [K17454]
- E2F3 (104046395): transcription factor E2F3 [K06620]
- E2F5 (104040934): transcription factor E2F5 [K04682]
- E2F4 (104050668): transcription factor E2F4 [K04682]
- PIK3CD (104042153): LOW QUALITY PROTEIN: phosphatidylinositol 4,5-bisphosphate 3-kinase catalytic subunit delta isoform [K00922; EC 2.7.1.153]
- PIK3CB (104051583): phosphatidylinositol 4,5-bisphosphate 3-kinase catalytic subunit beta isoform [K00922; EC 2.7.1.153]
- PIK3CA (104053577): phosphatidylinositol 4,5-bisphosphate 3-kinase catalytic subunit alpha isoform [K00922; EC 2.7.1.153]
- PIK3R1 (104044331): phosphatidylinositol 3-kinase regulatory subunit alpha isoform X1 [K02649]
- PIK3R3 (104051690): LOW QUALITY PROTEIN: phosphatidylinositol 3-kinase regulatory subunit gamma-like [K02649]
- FOXO1 (104042859): LOW QUALITY PROTEIN: forkhead box protein O1 [K07201]
- FOXO3 (104053014): forkhead box protein O3 [K09408]
- 104041102: cyclin-dependent kinase inhibitor 1-like [K06625]
- CDKN1A (104053193): cyclin-dependent kinase inhibitor 1-like [K06625]
- CCNE2 (104044533): LOW QUALITY PROTEIN: G1/S-specific cyclin-E2 [K06626]
- CCNE1 (104050736): G1/S-specific cyclin-E1 [K06626]
- KRAS (104040291): GTPase KRas [K07827]
- NRAS (104050760): GTPase NRas [K07828]
- RRAS2 (104043319): ras-related protein R-Ras2 [K07830]
- MRAS (104042480): ras-related protein M-Ras [K07831]
- HRAS (104044440): GTPase HRas [K02833]
- AKT1 (104041399): RAC-alpha serine/threonine-protein kinase isoform X1 [K04456; EC 2.7.11.1]
- AKT2 (104050288): LOW QUALITY PROTEIN: RAC-beta serine/threonine-protein kinase-like [K04456; EC 2.7.11.1]
- AKT3 (104051362): RAC-gamma serine/threonine-protein kinase [K04456; EC 2.7.11.1]
- TSC1 (104053163): hamartin isoform X1 [K07206]
- TSC2 (104048872): LOW QUALITY PROTEIN: tuberin [K07207]
- RHEB (104046596): GTPase RhebL1 [K07208]
- MTOR (104043159): serine/threonine-protein kinase mTOR [K07203; EC 2.7.11.1]
- PTEN (104040451): phosphatidylinositol 3,4,5-trisphosphate 3-phosphatase and dual-specificity protein phosphatase PTEN [K01110; EC 3.1.3.16, 3.1.3.48, 3.1.3.67]
- SIRT1 (104053406): NAD-dependent protein deacetylase sirtuin-1 [K11411; EC 2.3.1.286]
- CCNA2 (104043805): cyclin-A2 [K06627]
- CCNA1 (104048353): cyclin-A1 [K06627]
- MYBL2 (104041730): myb-related protein B [K21769]
- LIN9 (104039889): protein lin-9 homolog isoform X1 [K21773]
- LIN52 (104052321): protein lin-52 homolog [K21775]
- LIN54 (104040119): protein lin-54 homolog isoform X1 [K21776]
- RBBP4 (104044378): histone-binding protein RBBP4 [K10752]
- FOXM1 (104051099): LOW QUALITY PROTEIN: forkhead box protein M1 [K09406]
- MDM2 (104047943): E3 ubiquitin-protein ligase Mdm2 isoform X1 [K06643; EC 2.3.2.27]
- RASSF5 (104049167): ras association domain-containing protein 5 [K08015]
- FBXW11 (104044913): F-box/WD repeat-containing protein 11 [K03362]
- BTRC (104045563): F-box/WD repeat-containing protein 1A [K03362]
- HIPK1 (104044231): homeodomain-interacting protein kinase 1 [K08826; EC 2.7.11.1]
- HIPK2 (104046325): homeodomain-interacting protein kinase 2 [K08826; EC 2.7.11.1]
- HIPK4 (104049578): LOW QUALITY PROTEIN: homeodomain-interacting protein kinase 4 [K08826; EC 2.7.11.1]
- HIPK3 (104050016): homeodomain-interacting protein kinase 3 [K08826; EC 2.7.11.1]
- PPP1CC (104044252): LOW QUALITY PROTEIN: serine/threonine-protein phosphatase PP1-gamma catalytic subunit-like [K06269; EC 3.1.3.16]
- PPP1CB (104048680): serine/threonine-protein phosphatase PP1-beta catalytic subunit [K06269; EC 3.1.3.16]
- RAF1 (104051126): RAF proto-oncogene serine/threonine-protein kinase isoform X1 [K04366; EC 2.7.11.1]
- MAP2K1 (104052467): dual specificity mitogen-activated protein kinase kinase 1 [K04368; EC 2.7.12.2]
- MAP2K2 (104050091): dual specificity mitogen-activated protein kinase kinase 2 [K04369; EC 2.7.12.2]
- MAPK1 (104043039): mitogen-activated protein kinase 1 [K04371; EC 2.7.11.24]
- ETS1 (104047163): LOW QUALITY PROTEIN: protein C-ets-1 [K02678]
- MAP2K3 (104043088): dual specificity mitogen-activated protein kinase kinase 3 [K04432; EC 2.7.12.2]
- MAP2K6 (104046303): dual specificity mitogen-activated protein kinase kinase 6 [K04433; EC 2.7.12.2]
- MAPK12 (104045500): LOW QUALITY PROTEIN: mitogen-activated protein kinase 12-like [K04441; EC 2.7.11.24]
- MAPK14 (104048216): mitogen-activated protein kinase 14 [K04441; EC 2.7.11.24]
- MAPK13 (104051094): mitogen-activated protein kinase 13 [K04441; EC 2.7.11.24]
- MAPK11 (104053513): mitogen-activated protein kinase 11-like [K04441; EC 2.7.11.24]
- GADD45G (104045233): growth arrest and DNA damage-inducible protein GADD45 gamma [K04402]
- CDK1 (104051054): glycogen synthase kinase-3 beta isoform X1 [K02087; EC 2.7.11.22, 2.7.11.23]
- CCNB1 (104040022): G2/mitotic-specific cyclin-B1 [K05868]
- CCNB2 (104048214): G2/mitotic-specific cyclin-B2 [K21770]
- CCNB3 (104049976): G2/mitotic-specific cyclin-B3 [K21771]
- RAD50 (104044265): DNA repair protein RAD50 [K10866; EC 3.6.-.-]
- NBN (104046786): nibrin [K10867]
- CHEK2 (104040006): serine/threonine-protein kinase Chk2 [K06641; EC 2.7.11.1]
- RAD9B (104044315): cell cycle checkpoint control protein RAD9B [K10995]
- RAD1 (104043671): cell cycle checkpoint protein RAD1 [K02830; EC 3.1.11.2]
- HUS1 (104052333): checkpoint protein HUS1 [K10903]
- ATR (104051838): LOW QUALITY PROTEIN: serine/threonine-protein kinase ATR [K06640; EC 2.7.11.1]
- CDC25A (104048283): M-phase inducer phosphatase 1-like [K06645; EC 3.1.3.48]
- SQSTM1 (104046671): sequestosome-1 [K14381]
- GATA4 (104051243): transcription factor GATA-4 [K09183]
- 104047177: adapter protein CIKS-like [K21124]
- NFKB1 (104053716): nuclear factor NF-kappa-B p105 subunit [K02580]
- IL6 (104042564): interleukin-6 [K05405]
- 104044191: interleukin-8-like [K10030]
- 104051162: interleukin-8 [K10030]
- 104051163: interleukin-8-like [K10030]
- 104051164: LOW QUALITY PROTEIN: interleukin-8-like [K10030]
- IGFBP3 (104043690): insulin-like growth factor-binding protein 3 [K10138]
- EIF4EBP1 (104048078): eukaryotic translation initiation factor 4E-binding protein 1 [K07205]
- CACNA1D (104047042): voltage-dependent L-type calcium channel subunit alpha-1D [K04851]
- TRPM7 (104051668): transient receptor potential cation channel subfamily M member 7-like [K04982; EC 2.7.11.1]
- CAPN11 (104044755): calpain-1 catalytic subunit [K01367; EC 3.4.22.52]
- CAPN2 (104045095): calpain-2 catalytic subunit [K03853; EC 3.4.22.53]
- CALM1 (104046028): LOW QUALITY PROTEIN: calmodulin-A-like [K02183]
- CALM2 (104047606): calmodulin-A-like [K02183]
- CALML4 (104048721): calmodulin-like protein 4 [K02183]
- PPP3CB (104042035): serine/threonine-protein phosphatase 2B catalytic subunit beta isoform isoform X1 [K04348; EC 3.1.3.16]
- PPP3CA (104045827): serine/threonine-protein phosphatase 2B catalytic subunit alpha isoform [K04348; EC 3.1.3.16]
- PPP3CC (104051621): LOW QUALITY PROTEIN: serine/threonine-protein phosphatase 2B catalytic subunit gamma isoform [K04348; EC 3.1.3.16]
- PPP3R1 (104040328): calcineurin subunit B type 1 [K06268]
- NFATC1 (104047382): nuclear factor of activated T-cells, cytoplasmic 1 [K04446]
- NFATC3 (104052610): LOW QUALITY PROTEIN: nuclear factor of activated T-cells, cytoplasmic 3-like [K17333]
- ITPR1 (104042825): inositol 1,4,5-trisphosphate receptor type 1 [K04958]
- ITPR2 (104053012): LOW QUALITY PROTEIN: inositol 1,4,5-trisphosphate receptor type 2-like [K04959]
- ITPR3 (104053101): LOW QUALITY PROTEIN: inositol 1,4,5-trisphosphate receptor type 3-like [K04960]
- SLC25A5 (104040467): ADP/ATP translocase 2-like [K05863]
- SLC25A6 (104040573): ADP/ATP translocase 3 [K05863]
- SLC25A4 (104051369): ADP/ATP translocase 1 [K05863]
- PPID (104040798): peptidyl-prolyl cis-trans isomerase D [K05864; EC 5.2.1.8]
- VDAC1 (104041387): voltage-dependent anion-selective channel protein 1 [K05862]
- VDAC2 (104040230): voltage-dependent anion-selective channel protein 2 [K15040]
- VDAC3 (104040398): voltage-dependent anion-selective channel protein 3 isoform X1 [K15041]
- MCU (104047275): calcium uniporter protein, mitochondrial [K20858]

Name of this pathway: Cellular senescence - Phalacrocorax carbo (great cormorant)
KEGG pathway pcao04218
Class: Cellular Processes > Cell growth and death
